One subsystem of EMBL GEMs Nitrospina gracilis 3 211, a genome-scale metabolic model of Nitrospina gracilis 3 211: 4 reactions and 3 genes.
The model file names no subsystems; reactions are grouped by the subsystem or pathway that their identifiers have in BiGG, VMH, KEGG or MetaCyc, so a group may be only a fragment of its pathway.

1. Acetate kinase, EC 2.7.2.15
   Acetate + ATP ⇌ Acetyl phosphate + ADP  (cytosol)

2. Acetyl-CoA synthetase, EC 6.2.1.1
   Acetate + ATP + CoA → Acetyl-CoA + AMP + Diphosphate  (cytosol)
   Genes: WP_005008426.1 or WP_005010599.1

3. Aldose reductase (acetol)
   Acetol + H+ + NADPH → (S)-Propane-1,2-diol + NADP+  (cytosol)

4. Oxaloacetate decarboxylase, EC 4.1.1.3
   H+ + Oxaloacetate → CO2 + Pyruvate  (cytosol)
   Genes: WP_084603897.1

Genes: WP_005008426.1, WP_005010599.1, WP_084603897.1

Subsystem: Pyruvate metabolism